YL32 (AGStecher/OMM12-Resource): lupulone and humulone biosynthesis
Organism: Enterocloster clostridioformis
3 reactions.

- ATP + CoA + Acetate -> PPi + H+ + AMP + Acetyl-CoA in the cytosol. Acetate:CoA ligase (AMP-forming) (EC 6.2.1.1), no gene assigned.
- ATP + Acetate -> PPi + Acetyl adenylate in the cytosol. ATP:acetate adenylyltransferase (EC 6.2.1.1), no gene assigned.
- CoA + Acetyl adenylate -> H+ + AMP + Acetyl-CoA in the cytosol. acetyl adenylate:CoA acetyltransferase (EC 6.2.1.1), no gene assigned.